A KEGG organism pathway
Organism: Curtobacterium sp. BH-2-1-1 (Prokaryotes > Bacteria > Actinomycetota > Curtobacterium)
Projected from a reference pathway through KEGG orthologs, so not all of it need apply to this organism.

[Reaction sequence 1]
1) D-Fructose 6-phosphate <=> D-Mannose 6-phosphate. D-Mannose 6-phosphate <=> D-Fructose 6-phosphate (R00772, EC 5.3.1.8). Catalysed by mannose-6-phosphate isomerase: BJK06_14605.
2) D-Mannose 6-phosphate <=> D-Mannose 1-phosphate (R01818, EC 5.4.2.8). Catalysed by phosphomannomutase: BJK06_14375.
3) D-Mannose 1-phosphate => GDP-mannose. GTP + D-Mannose 1-phosphate <=> Diphosphate + GDP-mannose (R00885, EC 2.7.7.13). Catalysed by mannose-1-phosphate guanylyltransferase: BJK06_14320.

[Further reactions]
  D-Fructose => D-Fructose 6-phosphate. ATP + D-Fructose <=> ADP + D-Fructose 6-phosphate (R00760, EC 2.7.1.4). Catalysed by fructokinase: BJK06_11335.
  D-Fructose 6-phosphate => D-Fructose 1,6-bisphosphate. ATP + D-Fructose 6-phosphate <=> ADP + D-Fructose 1,6-bisphosphate (R00756, EC 2.7.1.11). Catalysed by ATP-dependent phosphofructokinase / diphosphate-dependent phosphofructokinase: BJK06_07405.
  D-Fructose 1,6-bisphosphate => D-Fructose 6-phosphate. D-Fructose 1,6-bisphosphate + H2O <=> D-Fructose 6-phosphate + Orthophosphate (R00762, EC 3.1.3.11). Catalysed by fructose-1,6-bisphosphatase II: BJK06_03680.
  D-Fructose 6-phosphate <=> D-Fructose 1,6-bisphosphate. Diphosphate + D-Fructose 6-phosphate <=> Orthophosphate + D-Fructose 1,6-bisphosphate (R00764, EC 2.7.1.90). Catalysed by ATP-dependent phosphofructokinase / diphosphate-dependent phosphofructokinase: BJK06_07405.
  D-Fructose 1,6-bisphosphate <=> D-Glyceraldehyde 3-phosphate. D-Fructose 1,6-bisphosphate <=> Glycerone phosphate + D-Glyceraldehyde 3-phosphate (R01068, EC 4.1.2.13). Catalysed by fructose-bisphosphate aldolase, class II: BJK06_03685, BJK06_08805.
  D-Glyceraldehyde 3-phosphate <=> Glycerone phosphate (R01015, EC 5.3.1.1). Catalysed by triosephosphate isomerase (TIM): BJK06_00055, BJK06_01755.
  D-Fructose 1-phosphate <=> Glycerone phosphate + D-Glyceraldehyde (R02568, EC 4.1.2.13). Catalysed by fructose-bisphosphate aldolase, class II: BJK06_03685, BJK06_08805.
  D-Fructose 1-phosphate => D-Fructose 1,6-bisphosphate. ATP + D-Fructose 1-phosphate <=> ADP + D-Fructose 1,6-bisphosphate (R13203, EC 2.7.1.56). Catalysed by 1-phosphofructokinase: BJK06_05680.
  D-Fructose => D-Fructose 1-phosphate. Protein N(pi)-phospho-L-histidine + D-Fructose <=> Protein histidine + D-Fructose 1-phosphate (R03232, EC 2.7.1.202). Catalysed by fructose PTS system EIIBC or EIIC component: BJK06_05675.
  L-Rhamnose <=> L-Rhamnulose (R02437, EC 5.3.1.14). Catalysed by L-rhamnose isomerase / sugar isomerase: BJK06_12920.
  L-Rhamnulose => L-Rhamnulose 1-phosphate. ATP + L-Rhamnulose <=> ADP + L-Rhamnulose 1-phosphate (R03014, EC 2.7.1.5). Catalysed by rhamnulokinase: BJK06_12910.
  D-Sorbitol <=> D-Fructose. D-Sorbitol + NAD+ <=> D-Fructose + NADH + H+ (R00875, EC 1.1.1.14). Catalysed by L-iditol 2-dehydrogenase: BJK06_04015.
  alpha-D-Glucose <=> D-Fructose (R00878, EC 5.3.1.5). Catalysed by xylose isomerase: BJK06_04045.
  D-Sorbitol => alpha-D-Glucose. D-Sorbitol + Oxygen <=> alpha-D-Glucose + Hydrogen peroxide (R11620, EC 1.1.3.41). Catalysed by alditol oxidase: BJK06_12730, BJK06_13355.
  D-Allose 6-phosphate <=> D-Allulose 6-phosphate (R09030, EC 5.3.1.6). Catalysed by ribose 5-phosphate isomerase B: BJK06_01760, BJK06_02690, BJK06_12995.
  L-Fucose => L-Fucono-1,5-lactone. L-Fucose + NAD+ <=> L-Fucono-1,5-lactone + NADH + H+ (R08926, EC 1.1.1.122). Catalysed by D-threo-aldose 1-dehydrogenase: BJK06_10495.
  L-Fucono-1,5-lactone => L-Fuconate. L-Fucono-1,5-lactone + H2O <=> L-Fuconate (R10689, EC 3.1.1.120). Catalysed by L-fucono-1,5-lactonase: BJK06_10520.
  L-Fuconate => 2-Dehydro-3-deoxy-L-fuconate. L-Fuconate <=> 2-Dehydro-3-deoxy-L-fuconate + H2O (R03688, EC 4.2.1.68). Catalysed by L-fuconate dehydratase: BJK06_10465.
  alpha-L-Fucopyranose <=> beta-L-Fucopyranose (R10764, EC 5.1.3.29). Catalysed by L-fucose mutarotase: BJK06_12265.
  D-Mannitol 1-phosphate <=> D-Fructose 6-phosphate. D-Mannitol 1-phosphate + NAD+ <=> D-Fructose 6-phosphate + NADH + H+ (R00758, EC 1.1.1.17). Catalysed by mannitol-1-phosphate 5-dehydrogenase: BJK06_14260, BJK06_14865.
  Mannitol <=> D-Fructose. Mannitol + NAD+ <=> D-Fructose + NADH + H+ (R00868, EC 1.1.1.67). Catalysed by mannitol 2-dehydrogenase: BJK06_12510.
  D-Mannitol 1-phosphate <=> Mannitol. D-Mannitol 1-phosphate + H2O <=> Mannitol + Orthophosphate (R02167, EC 3.1.3.22). Catalysed by mannitol-1-/sugar-/sorbitol-6-phosphatase: BJK06_09060.
  Mannitol => D-Mannitol 1-phosphate. Protein N(pi)-phospho-L-histidine + Mannitol <=> Protein histidine + D-Mannitol 1-phosphate (R02704, EC 2.7.1.197). Catalysed by mannitol PTS system EIIA component: BJK06_14255; mannitol PTS system EIICBA or EIICB component: BJK06_14250.

The pathway described above: Fructose and mannose metabolism - Curtobacterium sp. BH-2-1-1
KEGG pathway cub00051
Class: Metabolism > Carbohydrate metabolism

[Modules complete in this genome]
  GDP-Man biosynthesis, Fru-6P => GDP-Man (M01000)
